A KEGG organism pathway
Organism: Baekduia alba (Prokaryotes > Bacteria > Actinomycetota > Baekduia)
Projected from a reference pathway through KEGG orthologs, so not all of it need apply to this organism.

[Reactions]
* cis-4-Hydroxy-D-proline => 1-Pyrroline-4-hydroxy-2-carboxylate. cis-4-Hydroxy-D-proline + Acceptor <=> 1-Pyrroline-4-hydroxy-2-carboxylate + Reduced acceptor (R11428, EC 1.5.99.-). Catalysed by D-hydroxyproline dehydrogenase subunit beta: dadA (DSM104299_01700).
* 1-Pyrroline-4-hydroxy-2-carboxylate => 2,5-Dioxopentanoate. 1-Pyrroline-4-hydroxy-2-carboxylate + H2O <=> 2,5-Dioxopentanoate + Ammonia (R02280, EC 3.5.4.22). Catalysed by 1-pyrroline-4-hydroxy-2-carboxylate deaminase: dapA_1 (DSM104299_01702).
* L-Alanine <=> D-Alanine (R00401, EC 5.1.1.1). Catalysed by alanine racemase: alr (DSM104299_04319).
* D-Alanine => D-Alanyl-D-alanine. ATP + 2 D-Alanine <=> ADP + Orthophosphate + D-Alanyl-D-alanine (R01150, EC 6.3.2.4). Catalysed by D-alanine-D-alanine ligase: ddl (DSM104299_00018), ddlB (DSM104299_05853).
* D-Glutamine => D-Glutamate. D-Glutamine + H2O <=> D-Glutamate + Ammonia (R01579, EC 3.5.1.2). Catalysed by glutaminase: glsA1 (DSM104299_05070); phosphoribosylformylglycinamidine synthase subunit PurQ / glutaminase: purQ (DSM104299_00376).
* D-Glutamate => UDP-N-acetylmuramoyl-L-alanyl-D-glutamate. ATP + UDP-N-acetylmuramoyl-L-alanine + D-Glutamate <=> ADP + Orthophosphate + UDP-N-acetylmuramoyl-L-alanyl-D-glutamate (R02783, EC 6.3.2.9). Catalysed by UDP-N-acetylmuramoylalanine--D-glutamate ligase: murD (DSM104299_02363).
* N-Acetyl-D-glutamate <=> N-Acetyl-L-glutamate (R13097, EC 5.1.1.25). Catalysed by L-Ala-D/L-Glu epimerase / N-acetyl-D-glutamate racemase: ykfB (DSM104299_02593).
* L-Glutamate <=> D-Glutamate (R00260, EC 5.1.1.3). Catalysed by glutamate racemase: murI (DSM104299_04340).
* L-Proline <=> D-Proline (R01255, EC 5.1.1.4). Catalysed by proline racemase: DSM104299_01701.
* LL-2,6-Diaminoheptanedioate <=> meso-2,6-Diaminoheptanedioate (R02735, EC 5.1.1.7). Catalysed by diaminopimelate epimerase: dapF (DSM104299_02922).
* meso-2,6-Diaminoheptanedioate => L-Lysine. meso-2,6-Diaminoheptanedioate <=> L-Lysine + CO2 (R00451, EC 4.1.1.20). Catalysed by diaminopimelate decarboxylase: lysA (DSM104299_04491).
* D-Lysine <=> (2R,5S)-2,5-Diaminohexanoate (R02852, EC 5.4.3.3). Catalysed by beta-lysine 5,6-aminomutase alpha subunit: kamD (DSM104299_05504); beta-lysine 5,6-aminomutase beta subunit: kamE (DSM104299_05505).

The pathway described above: D-Amino acid metabolism - Baekduia alba
KEGG pathway bala00470
Class: Metabolism > Metabolism of other amino acids
